MapMan bin: RNA processing > pre-RNA splicing
Species: Arabidopsis thaliana
Database: MapMan bin assignment (MapMan store resource 532)
Identifier: 16.1
Parent bin: RNA processing
Child terms with annotated genes: RNA processing > pre-RNA splicing > U2-type-intron-specific major spliceosome (89); RNA processing > pre-RNA splicing > U12-type-intron-specific minor spliceosome (10); RNA processing > pre-RNA splicing > spliceosome-associated non-snRNP MOS4-associated complex (MAC) (25); RNA processing > pre-RNA splicing > spliceosome-associated non-snRNP factor activities (35); RNA processing > pre-RNA splicing > spliceosome assembly and disassembly (19); RNA processing > pre-RNA splicing > intron-lariat-RNA degrading (1)

RNA processing > pre-RNA splicing > U2-type-intron-specific major spliceosome (89):
- AT1G06960 (RNA-binding (RRM/RBD/RNP motifs) family protein)
- AT1G07170 (PHF5-like protein)
- AT1G14640 (SWAP (Suppressor-of-White-APricot)/surp domain-containing protein)
- AT1G14650 (SWAP (Suppressor-of-White-APricot)/surp domain-containing protein / ubiquitin family protein)
- AT1G20580 (Small nuclear ribonucleoprotein family protein)
- AT1G28060 (Pre-mRNA-splicing factor 3)
- AT1G60200 (splicing factor PWI domain-containing protein / RNA recognition motif (RRM)-containing protein)
- AT1G60900 (U2 snRNP auxilliary factor, large subunit, splicing factor)
- AT2G02570 (nucleic acid binding/RNA binding protein)
- AT2G05720 (Transducin/WD40 repeat-like superfamily protein)
- AT2G14870 (RNA-binding (RRM/RBD/RNP motifs) family protein)
- AT2G18740 (Small nuclear ribonucleoprotein family protein)
- AT2G30000 (PHF5-like protein)
- AT2G32600 (hydroxyproline-rich glycoprotein family protein)
- AT2G43770 (Transducin/WD40 repeat-like superfamily protein)
- AT2G47640 (Small nuclear ribonucleoprotein family protein)
- AT3G05760 (C2H2 and C2HC zinc fingers superfamily protein)
- AT3G07590 (Small nuclear ribonucleoprotein family protein)
- AT3G11500 (Small nuclear ribonucleoprotein family protein)
- AT3G23325 (Splicing factor 3B subunit 5/RDS3 complex subunit 10)
- AT3G55930 (pre-mRNA-splicing factor)
- AT3G62840 (Small nuclear ribonucleoprotein family protein)
- AT4G02840 (Small nuclear ribonucleoprotein family protein)
- AT4G03120 (C2H2 and C2HC zinc fingers superfamily protein)
- AT4G12600 (Ribosomal protein L7Ae/L30e/S12e/Gadd45 family protein)
- AT4G14342 (Splicing factor 3B subunit 5/RDS3 complex subunit 10)
- AT4G21660 (proline-rich spliceosome-associated (PSP) family protein)
- AT4G22285 (Ubiquitin C-terminal hydrolases superfamily protein)
- AT4G22350 (Ubiquitin C-terminal hydrolases superfamily protein)
- AT4G22380 (Ribosomal protein L7Ae/L30e/S12e/Gadd45 family protein)
- AT4G22410 (U4/U6.U5 tri-snRNP-associated-like protein)
- AT4G30330 (Small nuclear ribonucleoprotein family protein)
- AT4G38780 (pre-mRNA-processing-splicing factor-like protein)
- AT5G08180 (Ribosomal protein L7Ae/L30e/S12e/Gadd45 family protein)
- AT5G10800 (RNA recognition motif (RRM)-containing protein)
- AT5G12190 (RNA-binding (RRM/RBD/RNP motifs) family protein)
- AT5G17440 (LUC7 related protein)
- AT5G20160 (Ribosomal protein L7Ae/L30e/S12e/Gadd45 family protein)
- AT5G22080 (Chaperone DnaJ-domain superfamily protein)
- AT5G25230 (Ribosomal protein S5/Elongation factor G/III/V family protein)
- AT5G44500 (Small nuclear ribonucleoprotein family protein)
- AT5G51170 (U6 snRNA phosphodiesterase-like protein)
- AT5G51300 (splicing factor-like protein)
- AT5G51410 (LUC7 N terminus domain-containing protein)
- AT5G57370 (U4/U6.U5 small nuclear ribonucleoprotein)
- AT5G62290 (nucleotide-sensitive chloride conductance regulator (ICln) family protein)
- AT5G63120 (P-loop containing nucleoside triphosphate hydrolases superfamily protein)
- AT5G64270 (splicing factor)
- ATO (splicing factor-like protein)
- ATU2AF35A (U2 snRNP auxiliary factor small subunit)
- ATU2AF65A (U2 snRNP auxilliary factor, large subunit, splicing factor)
- DRT111 (D111/G-patch domain-containing protein)
- emb1220 (pre-mRNA processing ribonucleoprotein binding region-containing protein)
- emb1644 (Small nuclear ribonucleoprotein family protein)
- emb2444 (RNA-binding (RRM/RBD/RNP motifs) family protein)
- EMB2770 (pre-mRNA splicing factor-like protein)
- EMB2816 (Small nuclear ribonucleoprotein family protein)
- LIS (WD-40 repeat family protein / small nuclear ribonucleoprotein Prp4p-like protein)
- LSM1A (Small nuclear ribonucleoprotein family protein)
- LSM1B (Small nuclear ribonucleoprotein family protein)
- LSM2 (Small nuclear ribonucleoprotein family protein)
- LSM3A (Small nuclear ribonucleoprotein family protein)
- LSM3B (Small nuclear ribonucleoprotein family protein)
- LSM6A (Small nuclear ribonucleoprotein family protein)
- LSM6B (Small nuclear ribonucleoprotein family protein)
- LSM8 (Small nuclear ribonucleoprotein family protein)
- MEE5 (Ribosomal protein S5/Elongation factor G/III/V family protein)
- PRP39 (Tetratricopeptide repeat (TPR)-like superfamily protein)
- PRP39-2 (Tetratricopeptide repeat (TPR)-like superfamily protein)
- PRP40A (pre-mRNA-processing protein 40A)
- PRP40B (pre-mRNA-processing protein 40B)
- PRP40C (pre-mRNA-processing protein 40C)
- RH20 (DEA(D/H)-box RNA helicase family protein)
- RRC1 (RNA recognition motif (RRM)-containing protein)
- RUXF (small nuclear ribonucleoprotein F)
- SAD1 (Small nuclear ribonucleoprotein family protein)
- SAP130a (Cleavage and polyadenylation specificity factor (CPSF) A subunit protein)
- SAP130b (Cleavage and polyadenylation specificity factor (CPSF) A subunit protein)
- smB (small nuclear ribonucleoprotein associated protein B)
- SmD3 (snRNP core protein SMD3)
- SNRNP-G (Putative small nuclear ribonucleoprotein G)
- SUS2
- U1-70K (U1 small nuclear ribonucleoprotein-70K)
- U1A (spliceosomal protein U1A)
- U2A' (U2 small nuclear ribonucleoprotein A)
- U2AF35B (Zinc finger C-x8-C-x5-C-x3-H type family protein)
- U2B'' (U2 small nuclear ribonucleoprotein B)
- UNE6 (LUC7 related protein)
- YLS8 (mRNA splicing factor, thioredoxin-like U5 snRNP)

RNA processing > pre-RNA splicing > U12-type-intron-specific minor spliceosome (10):
- AT1G09230 (RNA-binding (RRM/RBD/RNP motifs) family protein)
- AT5G27300 (pentatricopeptide (PPR) repeat-containing protein)
- AT3G07860 (Ubiquitin-like superfamily protein)
- AT3G04160 (U11/U12 small nuclear ribonucleoprotein)
- AT2G27790 (RNA-binding (RRM/RBD/RNP motifs) family protein)
- AT1G10320 (Zinc finger C-x8-C-x5-C-x3-H type family protein)
- AT5G26749 (C2H2 and C2HC zinc fingers superfamily protein)
- AT2G43370 (RNA-binding (RRM/RBD/RNP motifs) family protein)
- AT2G46200 (U11/U12 small nuclear ribonucleoprotein)
- U11/U12-31K (RNA recognition motif and CCHC-type zinc finger domains containing protein)

RNA processing > pre-RNA splicing > spliceosome-associated non-snRNP MOS4-associated complex (MAC) (25):
- AT1G10580 (Transducin/WD40 repeat-like superfamily protein)
- AT1G31870 (pre-mRNA-splicing factor of RES complex protein)
- AT2G16860 (GCIP-interacting family protein)
- AT3G13210 (crooked neck protein, putative / cell cycle protein)
- AT3G16650 (Transducin/WD40 repeat-like superfamily protein)
- AT3G18790 (pre-mRNA-splicing factor ISY1-like protein)
- AT3G51110 (Tetratricopeptide repeat (TPR)-like superfamily protein)
- AT4G21110 (G10 family protein)
- AT4G25020 (D111/G-patch domain-containing protein)
- AT5G28740 (Tetratricopeptide repeat (TPR)-like superfamily protein)
- AT5G41770 (crooked neck protein, putative / cell cycle protein)
- AT5G45990 (crooked neck protein, putative / cell cycle protein)
- CDC5 (cell division cycle 5)
- EMB2765 (P-loop containing nucleoside triphosphate hydrolases superfamily protein)
- EMB2769 (Cwf15 / Cwc15 cell cycle control family protein)
- MAC3A (MOS4-associated complex 3A)
- MAC3B (MOS4-associated complex 3B)
- MAC5A (CCCH-type zinc fingerfamily protein with RNA-binding domain-containing protein)
- MAC5B (CCCH-type zinc fingerfamily protein with RNA-binding domain-containing protein)
- MAC5C (CCCH-type zinc fingerfamily protein with RNA-binding domain-containing protein)
- MOS2 (D111/G-patch domain-containing protein)
- MOS4 (modifier of snc1,4)
- PRL1 (pleiotropic regulatory locus 1)
- SKB1 (SHK1 binding protein 1)
- SKIP (chromatin protein family)

RNA processing > pre-RNA splicing > spliceosome-associated non-snRNP factor activities (35):
SMP1 AT2G40650 RS31a AT3G53640 SR30 RS31 AT1G76940 RS2Z33 RS40 AtRZ-1b SR34 SCL30 AT3G45950 RSZ21 SMU1 AT1G13350 AT3G25840 AtRZ-1c SR45a PTB1 SCL28 SCL33 PTB2 SMP2 SCL30A
SR34b SMU2 RSZ22 ATRZ-1A AT1G21320 SR34a RS41 RS2Z32 AT4G35785 RSZ22a

RNA processing > pre-RNA splicing > spliceosome assembly and disassembly (19):
- AT1G20920 (P-loop containing nucleoside triphosphate hydrolases superfamily protein)
- AT1G26370 (RNA helicase family protein)
- AT1G54380 (spliceosome protein-like protein)
- AT2G42270 (U5 small nuclear ribonucleoprotein helicase)
- AT2G42330 (GC-rich sequence DNA-binding factor-like protein with Tuftelin interacting domain-containing protein)
- AT2G42510 (survival motor neuron interacting protein)
- AT2G47250 (RNA helicase family protein)
- AT3G09620 (P-loop containing nucleoside triphosphate hydrolases superfamily protein)
- AT3G62310 (RNA helicase family protein)
- AT4G16680 (P-loop containing nucleoside triphosphate hydrolases superfamily protein)
- AT5G09210 (GC-rich sequence DNA-binding factor-like protein)
- AT5G61140 (U5 small nuclear ribonucleoprotein helicase)
- emb1507 (U5 small nuclear ribonucleoprotein helicase)
- EMB3011 (RNA helicase family protein)
- ESP3 (RNA helicase family protein)
- ILP1
- MEE29 (helicase domain-containing protein)
- STIPL1 (GC-rich sequence DNA-binding factor-like protein with Tuftelin interacting domain-containing protein)
- UAP56a (DEAD/DEAH box RNA helicase family protein)

RNA processing > pre-RNA splicing > intron-lariat-RNA degrading (1):
- DBR1 (debranching enzyme 1)
